A KEGG organism pathway
Organism: Drosophila arizonae (Eukaryotes > Animals > Insects > Diptera)
The steps and any description are KEGG's general ones. This genome's genes are matched to them by orthology.

Reactions
- OPC8-CoA => trans-2-Enoyl-OPC8-CoA. OPC8-CoA + FAD <=> trans-2-Enoyl-OPC8-CoA + FADH2 (R07888, EC 1.3.3.6). Catalysed by acyl-CoA oxidase: 108610308, Acox3 (108611812), Acox57D-d (108615533), Acox57D-p (108615534), 108615535, ACOX1 (108617144), 108618669.
- OPC6-CoA => trans-2-Enoyl-OPC6-CoA. OPC6-CoA + FAD <=> trans-2-Enoyl-OPC6-CoA + FADH2 (R07892, EC 1.3.3.6). Catalysed by acyl-CoA oxidase: 108610308, Acox3, Acox57D-d, Acox57D-p, 108615535, ACOX1, 108618669.
- OPC4-CoA => trans-2-Enoyl-OPC4-CoA. OPC4-CoA + FAD <=> trans-2-Enoyl-OPC4-CoA + FADH2 (R07896, EC 1.3.3.6). Catalysed by acyl-CoA oxidase: 108610308, Acox3, Acox57D-d, Acox57D-p, 108615535, ACOX1, 108618669.
- Phosphatidylcholine => (9Z,12Z,15Z)-Octadecatrienoic acid. Phosphatidylcholine + H2O <=> 1-Acyl-sn-glycero-3-phosphocholine + (9Z,12Z,15Z)-Octadecatrienoic acid (R07859, EC 3.1.1.4). Catalysed by secretory phospholipase A2: GXIVsPLA2 (108612339), 108616052, sPLA2 (108617017), 108617018, GIIIspla2 (108617885), 108618294; calcium-independent phospholipase A2: iPLA2-VIA (108613870).

Name of this pathway: alpha-Linolenic acid metabolism - Drosophila arizonae
KEGG pathway daz00592
Class: Metabolism > Lipid metabolism
